Fatty acid biosynthesis in Palleronia abyssalis

Class: Lipid metabolism. Proteins placed by automatic annotation (unreviewed entries).

Member: enoyl-[acyl-carrier-protein] reductase (NADH) (EC 1.3.1.9). Genes: fabI_1 (PAA8504_00255, A0A2R8BQP8), fabI_2 (PAA8504_02257, A0A2R8BW89)
  a 2,3-saturated acyl-[ACP] + NAD(+) = a (2E)-enoyl-[ACP] + NADH + H(+) [RHEA:10240]
Member: beta-ketoacyl-[acyl-carrier-protein] synthase III (EC 2.3.1.180). Genes: fabH (PAA8504_00199, A0A2R8BQH4)
  malonyl-[ACP] + acetyl-CoA + H(+) = 3-oxobutanoyl-[ACP] + CO2 + CoA [RHEA:12080]
Member: 3-hydroxyacyl-[acyl-carrier-protein] dehydratase (EC 4.2.1.59). Genes: fabA (PAA8504_02255, A0A2R8BWA8)
  a (3R)-hydroxyacyl-[ACP] = a (2E)-enoyl-[ACP] + H2O [RHEA:13097]
Member: 3-oxoacyl-[acyl-carrier-protein] reductase (EC 1.1.1.100). Genes: fabG_1 (PAA8504_00232, A0A2R8BQK6)
  a (3R)-hydroxyacyl-[ACP] + NADP(+) = a 3-oxoacyl-[ACP] + NADPH + H(+) [RHEA:17397]
Member: beta-ketoacyl-[acyl-carrier-protein] synthase I (EC 2.3.1.41); beta-ketoacyl-[acyl-carrier-protein] synthase II (EC 2.3.1.179). Genes: fabF_1 (PAA8504_00230, A0A2R8BQK3)
  a fatty acyl-[ACP] + malonyl-[ACP] + H(+) = a 3-oxoacyl-[ACP] + holo-[ACP] + CO2 [RHEA:22836]
  (9Z)-hexadecenoyl-[ACP] + malonyl-[ACP] + H(+) = 3-oxo-(11Z)-octadecenoyl-[ACP] + holo-[ACP] + CO2 [RHEA:55040]
Other members. Genes: acpP (PAA8504_00231, A0A2R8BQQ8), accB (PAA8504_01884, A0A2R8BV67)
